Organism: Legionella parisiensis. Proteins placed by automatic annotation (unreviewed entries).

Member: lipid IVA 3-deoxy-D-manno-octulosonic acid transferase (EC 2.4.99.12). Genes: waaA (lpari_00700, A0A1E5JUU3)
  lipid IVA (E. coli) + CMP-3-deoxy-beta-D-manno-octulosonate = alpha-Kdo-(2->6)-lipid IVA (E. coli) + CMP + H(+) [RHEA:28066]

Pathway: LPS core biosynthesis (bacterial outer membrane biogenesis) in Legionella parisiensis.
